Fumigatus_GEM (panAsp-GEM): Steroid hormone biosynthesis
Organism: Aspergillus fumigatus
14 reactions and 5 genes.
The model file names no subsystems; reactions are grouped by the subsystem or pathway that their identifiers have in BiGG, VMH, KEGG or MetaCyc, so a group may be only a fragment of its pathway.

1. estrone: monooxygenase, EC 1.14.14.1
   estrone + NADH + oxygen -> 2-Hydroxyestrone + H2O + NAD(+)  (cytoplasm)
   Genes: AFUA_3G09220
   KEGG R02354

2. 17beta-estradiol: monooxygenase, EC 1.14.14.1
   NADH + oxygen + 17beta-estradiol -> 2-Hydroxyestradiol + H2O + NAD(+)  (cytoplasm)
   Genes: AFUA_3G09220
   KEGG R03088

3. 17beta-estradiol: monooxygenase, EC 1.14.14.1
   17beta-estradiol + NADPH + oxygen -> 1,3,5(10)-estratriene-3,16-alpha,17beta-triol + H2O + NADP(+)  (cytoplasm)
   Genes: AFUA_3G09220
   KEGG R03089

4. dehydroepiandrosterone: monooxygenase, EC 1.14.13.-, 1.14.14.1
   dehydroepiandrosterone + NADPH + oxygen -> 16alpha-Hydroxydehydroepiandrosterone + H2O + NADP(+)  (cytoplasm)
   Genes: AFUA_3G09220
   KEGG R03408

5. Estrone 3-sulfate sulfohydrolase, EC 3.1.6.1
   sulfate + estrone -> estrone-sulfate + H2O  (cytoplasm)
   Genes: AFUA_5G12940 or AFUA_3G02290
   Rhea 31058; KEGG R03980

6. Estrone 3-sulfate sulfohydrolase, EC 3.1.6.1
   estrone + sulfate -> estrone-sulfate + H2O  (extracellular)
   Genes: AFUA_8G02520
   Rhea 31058; KEGG R03980

7. Estriol:NAD+ 17-oxidoreductase, EC 1.1.1.62
   NADH + 16alpha-Hydroxyestrone -> NAD(+) + 1,3,5(10)-estratriene-3,16-alpha,17beta-triol  (cytoplasm)
   Genes: AFUA_2G11540
   KEGG R04681

8. Estriol:NAD+ 17-oxidoreductase, EC 1.1.1.62
   16alpha-Hydroxyestrone + NADH -> 1,3,5(10)-estratriene-3,16-alpha,17beta-triol + NAD(+)  (mitochondrion)
   Genes: AFUA_2G11540
   KEGG R04681

9. Estriol:NADP+ 17-oxidoreductase, EC 1.1.1.62
   16alpha-Hydroxyestrone + NADPH -> 1,3,5(10)-estratriene-3,16-alpha,17beta-triol + NADP(+)  (cytoplasm)
   Genes: AFUA_2G11540
   KEGG R04682

10. Estriol:NADP+ 17-oxidoreductase, EC 1.1.1.62
   16alpha-Hydroxyestrone + NADPH -> 1,3,5(10)-estratriene-3,16-alpha,17beta-triol + NADP(+)  (mitochondrion)
   Genes: AFUA_2G11540
   KEGG R04682

11. 11beta,17beta-dihydroxy-4-androsten-3-one:NAD+ 17-oxidoreductase, EC 1.1.1.62
   11beta-Hydroxyandrost-4-ene-3,17-dione + NADH -> 11beta,17beta-Dihydroxy-4-androsten-3-one + NAD(+)  (cytoplasm)
   Genes: AFUA_2G11540
   KEGG R08945

12. 11beta,17beta-dihydroxy-4-androsten-3-one:NAD+ 17-oxidoreductase, EC 1.1.1.62
   11beta-Hydroxyandrost-4-ene-3,17-dione + NADH -> 11beta,17beta-Dihydroxy-4-androsten-3-one + NAD(+)  (mitochondrion)
   Genes: AFUA_2G11540
   KEGG R08945

13. 11beta,17beta-dihydroxy-4-androsten-3-one:NADP+ 17-oxidoreductase, EC 1.1.1.62
   NADPH + 11beta-Hydroxyandrost-4-ene-3,17-dione -> NADP(+) + 11beta,17beta-Dihydroxy-4-androsten-3-one  (cytoplasm)
   Genes: AFUA_2G11540
   KEGG R08980

14. 11beta,17beta-dihydroxy-4-androsten-3-one:NADP+ 17-oxidoreductase, EC 1.1.1.62
   NADPH + 11beta-Hydroxyandrost-4-ene-3,17-dione -> NADP(+) + 11beta,17beta-Dihydroxy-4-androsten-3-one  (mitochondrion)
   Genes: AFUA_2G11540
   KEGG R08980